Organism: Malaciobacter halophilus. Proteins placed by automatic annotation (unreviewed entries).

Member: demethylmenaquinone methyltransferase (EC 2.1.1.163). Genes: menG (CP960_09860, A0A2N1J1B7)
  a 2-demethylmenaquinol + S-adenosyl-L-methionine = a menaquinol + S-adenosyl-L-homocysteine + H(+) [RHEA:42640]

Pathway: ubiquinone biosynthesis (cofactor biosynthesis) in Malaciobacter halophilus.
